Tetrahydrofolate biosynthesis in Pseudomonas leptonychotis

Class: Cofactor biosynthesis. Proteins placed by automatic annotation (unreviewed entries).

Sub-pathway: 2-amino-4-hydroxy-6-hydroxymethyl-7,8-dihydropteridine diphosphate from 7,8-dihydroneopterin triphosphate
Step 3 of 4: dihydroneopterin aldolase (EC 4.1.2.25); 7,8-dihydroneopterin epimerase (EC 5.1.99.8). Genes: folB (D8779_10510, A0A4T2A201)
  7,8-dihydroneopterin = 6-hydroxymethyl-7,8-dihydropterin + glycolaldehyde [RHEA:10540]
  7,8-dihydroneopterin = 7,8-dihydromonapterin [RHEA:45328]

Sub-pathway: 7,8-dihydrofolate from 2-amino-4-hydroxy-6-hydroxymethyl-7,8-dihydropteridine diphosphate and 4-aminobenzoate
Step 1 of 2: dihydropteroate synthase (EC 2.5.1.15). Genes: folP (D8779_14705, A0A4T1ZUU3)
  (7,8-dihydropterin-6-yl)methyl diphosphate + 4-aminobenzoate = 7,8-dihydropteroate + diphosphate [RHEA:19949]
Step 2 of 2: tetrahydrofolate synthase (EC 6.3.2.17); dihydrofolate synthase (EC 6.3.2.12). Genes: D8779_00605 (A0A4T1ZYA0)
  (6S)-5,6,7,8-tetrahydrofolyl-(gamma-L-Glu)(n) + L-glutamate + ATP = (6S)-5,6,7,8-tetrahydrofolyl-(gamma-L-Glu)(n+1) + ADP + phosphate + H(+) [RHEA:10580]
  7,8-dihydropteroate + L-glutamate + ATP = 7,8-dihydrofolate + ADP + phosphate + H(+) [RHEA:23584]
  10-formyltetrahydrofolyl-(gamma-L-Glu)(n) + L-glutamate + ATP = 10-formyltetrahydrofolyl-(gamma-L-Glu)(n+1) + ADP + phosphate + H(+) [RHEA:51904]
  (6R)-5,10-methylenetetrahydrofolyl-(gamma-L-Glu)(n) + L-glutamate + ATP = (6R)-5,10-methylenetetrahydrofolyl-(gamma-L-Glu)(n+1) + ADP + phosphate + H(+) [RHEA:51912]

Sub-pathway: 5,6,7,8-tetrahydrofolate from 7,8-dihydrofolate
Step 1 of 1: dihydrofolate reductase (EC 1.5.1.3). Genes: D8779_05690 (A0A4T1ZZT2)
  (6S)-5,6,7,8-tetrahydrofolate + NADP(+) = 7,8-dihydrofolate + NADPH + H(+) [RHEA:15009]

Not placed at a step:
Other members. Genes: folK (D8779_14580, A0A4T1ZSZ6), folK (D8779_10515, A0A4T2A6Z0)
